Disease: Parenti-Mignot Neurodevelopmental Syndrome
Species: Mus musculus
Database: Rat Genome Database disease ontology annotations
Description: An autosomal dominant neurodevelopmental disorder frequently characterized by impaired intellectual development, speech delay, motor delay, behavioral problems, and epilepsy. Caused by heterozygous mutation in the CHD5 gene on chromosome 1p36.
Identifier: DOID:9003182
Synonyms: CHD5-related condition; PMNDS
Parent terms: is a Neurodevelopmental Disorders; is a Psychomotor Disorders
Evidence codes: ISO sequence orthology

Genes annotated directly (1):
- Chd5 (chromodomain helicase DNA binding protein 5): ISO from OMIM; ISO from ClinVar PMID:25741868
